Benzoate degradation - Candidatus Koribacter versatilis
KEGG pathway aba00362
Organism: Candidatus Koribacter versatilis (Prokaryotes > Bacteria > Acidobacteriota > Korobacter)
The steps and any description are KEGG's general ones. This genome's genes are matched to them by orthology.
Class: Metabolism > Xenobiotics biodegradation and metabolism

[Reactions]
  2-Oxo-2,3-dihydrofuran-5-acetate => 3-Oxoadipate. 2-Oxo-2,3-dihydrofuran-5-acetate + H2O <=> 3-Oxoadipate (R02991, EC 3.1.1.24). Catalysed by 3-oxoadipate enol-lactonase: Acid345_3042.
  2-Hydroxymuconate semialdehyde => 2-Hydroxymuconate. 2-Hydroxymuconate semialdehyde + NAD+ + H2O <=> 2-Hydroxymuconate + NADH + H+ (R02762, EC 1.2.1.85). Catalysed by aminomuconate-semialdehyde/2-hydroxymuconate-6-semialdehyde dehydrogenase: Acid345_0685.
  2-Hydroxymuconate <=> gamma-Oxalocrotonate (R03966, EC 5.3.2.6). Catalysed by 4-oxalocrotonate tautomerase: Acid345_2511, Acid345_3872.
  3-Oxoadipyl-CoA => Succinyl-CoA + Acetyl-CoA. Succinyl-CoA + Acetyl-CoA <=> CoA + 3-Oxoadipyl-CoA (R00829, EC 2.3.1.16, 2.3.1.174). Catalysed by acetyl-CoA acyltransferase: Acid345_2470; 3-oxoadipyl-CoA thiolase: Acid345_3492.
  3-Hydroxypimeloyl-CoA => 3-Oxopimeloyl-CoA. 3-Hydroxypimeloyl-CoA + NAD+ <=> 3-Oxopimeloyl-CoA + NADH + H+ (R05305, EC 1.1.1.35). Catalysed by 3-hydroxyacyl-CoA dehydrogenase: Acid345_2469.
  3-Oxopimeloyl-CoA => Glutaryl-CoA. 3-Oxopimeloyl-CoA + CoA <=> Glutaryl-CoA + Acetyl-CoA (R05586, EC 2.3.1.16). Catalysed by acetyl-CoA acyltransferase: Acid345_2470.
  Glutaryl-CoA => Crotonoyl-CoA. Glutaryl-CoA + Electron-transferring flavoprotein <=> Crotonoyl-CoA + Reduced electron-transferring flavoprotein + CO2 (R02488, EC 1.3.8.6). Catalysed by glutaryl-CoA dehydrogenase: Acid345_0610.
  (S)-3-Hydroxybutanoyl-CoA => Acetoacetyl-CoA. (S)-3-Hydroxybutanoyl-CoA + NADP+ <=> Acetoacetyl-CoA + NADPH + H+ (R01976, EC 1.1.1.157). Catalysed by 3-hydroxybutyryl-CoA dehydrogenase: Acid345_1212, Acid345_2761, Acid345_4328.
  Acetoacetyl-CoA => Acetyl-CoA. 2 Acetyl-CoA <=> CoA + Acetoacetyl-CoA (R00238, EC 2.3.1.16, 2.3.1.9). Catalysed by acetyl-CoA C-acetyltransferase: Acid345_3239; acetyl-CoA acyltransferase: Acid345_2470.
